# Methylomonas sp. BW4-1

Carbohydrate-active enzymes of this genome, by CAZy family (locus or protein name [GenBank protein]).
Taxonomy ID: 3376685
Lineage: cellular organisms; Bacteria; Pseudomonadati; Pseudomonadota; Gammaproteobacteria; Methylococcales; Methylococcaceae; Methylomonas; unclassified Methylomonas
Glycoside Hydrolases (GH) in 36 proteins; GlycosylTransferases (GT) in 75 proteins; Polysaccharide Lyases (PL) in 3 proteins; Carbohydrate Esterases (CE) in 3 proteins; Carbohydrate-Binding Modules (CBM) in 7 proteins

GH3 (2): ACH5Y9_11945 [YAA66545.1]; ACH5Y9_05950 (NagZ) [YAA65407.1]
GH5 (1): ACH5Y9_20815 [YAA63415.1]
GH17 (3): ACH5Y9_24800 [YAA64171.1]; ACH5Y9_14865 [YAA62287.1]; ACH5Y9_19345 [YAA63134.1]
GH17+GT2 (1): ACH5Y9_23720 [YAA63965.1]
GH19 (1): ACH5Y9_08385 [YAA65877.1]
GH23 (5): ACH5Y9_14130 [YAA62143.1]; ACH5Y9_23465 [YAA63915.1]; ACH5Y9_24500 [YAA64113.1]; ACH5Y9_17685 [YAA62821.1]; ACH5Y9_06580 [YAA65529.1]
GH23+CBM50+CBM50+CBM50 (1): ACH5Y9_04550 [YAA65140.1]
GH30 (1): ACH5Y9_08065 [YAA65816.1]
GH57 (2): ACH5Y9_00565 [YAA64378.1]; ACH5Y9_00170 [YAA64299.1]
GH73 (1): ACH5Y9_25120 (FlgJ) [YAA64233.1]
GH77 (1): ACH5Y9_00175 (MalQ) [YAA64300.1]
GH103 (3): ACH5Y9_17700 (MltB) [YAA62824.1]; ACH5Y9_20225 (fragment) [YAA63303.1]; ACH5Y9_20220 (fragment) [YAA63302.1]
GH161 (1): ACH5Y9_08070 [YAA65817.1]
GHnc (8): ACH5Y9_05625 [YAA65347.1]; ACH5Y9_23825 [YAA63984.1]; ACH5Y9_01105 [YAA64481.1]; ACH5Y9_14630 [YAA62240.1]; ACH5Y9_10325 [YAA66248.1]; ACH5Y9_03400 [YAA64925.1]; ACH5Y9_07440 [YAA65694.1]; ACH5Y9_18915 [YAA63049.1]
GT1 (7): ACH5Y9_24230 [YAA66769.1]; ACH5Y9_07305 [YAA65668.1]; ACH5Y9_11085 [YAA66389.1]; ACH5Y9_03505 [YAA64945.1]; ACH5Y9_11140 [YAA66400.1]; ACH5Y9_07300 [YAA65667.1]; ACH5Y9_11100 [YAA66392.1]
GT2 (28): ACH5Y9_16780 [YAA62649.1]; ACH5Y9_12385 [YAA66632.1]; ACH5Y9_15830 [YAA62467.1]; ACH5Y9_19045 [YAA63074.1]; ACH5Y9_13130 (fragment) [YAA61956.1]; ACH5Y9_16610 [YAA62618.1]; ACH5Y9_18835 [YAA63033.1]; ACH5Y9_15065 [YAA62324.1]; ACH5Y9_23160 [YAA63859.1]; ACH5Y9_19650 [YAA63191.1]; ACH5Y9_19655 [YAA63192.1]; ACH5Y9_06370 (PgaC) [YAA65487.1]; ACH5Y9_23155 [YAA63858.1]; ACH5Y9_04395 [YAA65114.1]; ACH5Y9_18105 [YAA62900.1]; ACH5Y9_04350 [YAA65105.1]; ACH5Y9_06115 [YAA65440.1]; ACH5Y9_06410 [YAA65495.1]; ACH5Y9_08715 [YAA65942.1]; ACH5Y9_04410 [YAA65117.1]; ACH5Y9_12415 [YAA66638.1]; ACH5Y9_04405 [YAA65116.1]; ACH5Y9_04315 [YAA65098.1]; ACH5Y9_12430 [YAA66641.1]; ACH5Y9_16770 [YAA62647.1]; ACH5Y9_16785 [YAA62650.1]; ACH5Y9_12440 [YAA66710.1]; ACH5Y9_02535 [YAA64757.1]
GT4 (15): ACH5Y9_09365 [YAA66067.1]; ACH5Y9_16775 [YAA62648.1]; ACH5Y9_12425 [YAA66640.1]; ACH5Y9_01570 [YAA64571.1]; ACH5Y9_12435 [YAA66642.1]; ACH5Y9_19620 [YAA63185.1]; ACH5Y9_12100 [YAA66576.1]; ACH5Y9_06420 (fragment) [YAA65497.1]; ACH5Y9_01575 (fragment) [YAA64572.1]; ACH5Y9_11135 [YAA66399.1]; ACH5Y9_12420 (fragment) [YAA66639.1]; ACH5Y9_06405 [YAA65494.1]; ACH5Y9_12390 [YAA66633.1]; ACH5Y9_19665 [YAA63194.1]; ACH5Y9_01540 [YAA64565.1]
GT5 (1): ACH5Y9_00155 (GlgA) [YAA64296.1]
GT9 (3): ACH5Y9_25005 (WaaC) [YAA64211.1]; ACH5Y9_25010 (WaaF) (fragment) [YAA66772.1]; ACH5Y9_23175 [YAA63862.1]
GT14 (2): ACH5Y9_19645 (fragment) [YAA63190.1]; ACH5Y9_19660 [YAA63193.1]
GT19 (1): ACH5Y9_03230 (LpxB) [YAA64893.1]
GT25 (1): ACH5Y9_23170 [YAA63861.1]
GT26 (1): ACH5Y9_19590 [YAA63179.1]
GT28 (1): ACH5Y9_22490 (MurG) [YAA63737.1]
GT30 (1): ACH5Y9_13330 (WaaA) [YAA61993.1]
GT35 (1): ACH5Y9_04630 [YAA65156.1]
GT41 (1): ACH5Y9_17825 [YAA62846.1]
GT51 (3): ACH5Y9_22600 [YAA63757.1]; ACH5Y9_20020 (MtgA) [YAA63263.1]; ACH5Y9_14065 (MrcB) [YAA62130.1]
GT81 (1): ACH5Y9_14820 [YAA62278.1]
GT84+GH189+GH94 (1): ACH5Y9_10800 [YAA66340.1]
GT105 (1): ACH5Y9_01595 [YAA64576.1]
GT119 (2): ACH5Y9_17705 (RodA) [YAA62825.1]; ACH5Y9_22495 (FtsW) [YAA63738.1]
GT121 (1): ACH5Y9_23165 [YAA63860.1]
GTnc (2): ACH5Y9_19635 [YAA63188.1]; ACH5Y9_01535 [YAA64564.1]
PL12 (2): ACH5Y9_11125 [YAA66397.1]; ACH5Y9_11130 [YAA66398.1]
PLnc (1): ACH5Y9_12035 [YAA66563.1]
CE4 (1): ACH5Y9_08690 [YAA65937.1]
CE4+GH153 (1): ACH5Y9_06365 (PgaB) [YAA65486.1]
CE11 (1): ACH5Y9_22455 (LpxC) [YAA63732.1]
CBM48+GH13 (2): ACH5Y9_00160 (GlgB) [YAA64297.1]; ACH5Y9_00555 (GlgX) [YAA64376.1]
CBM50 (3): ACH5Y9_13570 [YAA62039.1]; ACH5Y9_25325 [YAA64272.1]; ACH5Y9_15685 [YAA62439.1]
CBM51 (1): ACH5Y9_01305 [YAA64519.1]